Biotin biosynthesis in Nocardioides JS614

Genome GCF_000015265.1 (Actinomycetota); 7 of 8 orthologous groups present.

- UbiE, Ubiquinone/menaquinone biosynthesis C-methylase UbiE/MenG (COG2226): NOCA_RS00960 (WP_011751600.1, 274 aa), NOCA_RS01085 (WP_041545939.1, 264 aa), NOCA_RS03805 (WP_011753965.1, 251 aa), NOCA_RS04035 (WP_011754011.1, 229 aa), NOCA_RS11740 (WP_083768137.1, 205 aa), NOCA_RS11800 (WP_011755498.1, 249 aa), NOCA_RS12575 (WP_238383470.1, 188 aa), NOCA_RS12650 (WP_011755661.1, 203 aa), NOCA_RS14865 (WP_011756085.1, 208 aa), NOCA_RS15650 (WP_011756238.1, 249 aa), NOCA_RS15710 (WP_011756250.1, 207 aa), NOCA_RS16630 (WP_011756426.1, 269 aa), NOCA_RS16675 (WP_011756435.1, 246 aa), NOCA_RS18225 (WP_041546659.1, 262 aa), NOCA_RS18325 (WP_011756764.1, 210 aa), NOCA_RS20410 (WP_011757174.1, 267 aa), NOCA_RS20640 (WP_011757221.1, 196 aa), NOCA_RS24005 (WP_011757878.1, 277 aa), NOCA_RS25430 (WP_011753855.1, 275 aa), NOCA_RS26130 (WP_049774453.1, 294 aa), NOCA_RS26730 (WP_011757644.1, 261 aa)
- CypX, Cytochrome P450 (COG2124; EC 1.14.14.46): NOCA_RS04000 (WP_011754004.1, 398 aa), NOCA_RS10890 (WP_011755328.1, 379 aa), NOCA_RS12405 (WP_011755615.1, 392 aa), NOCA_RS15360 (WP_011756182.1, 413 aa), NOCA_RS19390 (WP_011756969.1, 391 aa), NOCA_RS19515 (WP_011756995.1, 451 aa), NOCA_RS23620 (WP_011757801.1, 464 aa)
  a C2-C8-saturated long-chain fatty acyl-[ACP] + 2 reduced [flavodoxin] + 3 O2 = 6-carboxyhexanoyl-[ACP] + a fatty aldehyde + 2 oxidized [flavodoxin] + 3 H2O + 3 H(+)
- BioF, 7-keto-8-aminopelargonate synthetase (COG0156; EC 2.3.1.47): NOCA_RS18765 (WP_011756847.1, 380 aa), NOCA_RS20475 (WP_011757187.1, 397 aa)
  6-carboxyhexanoyl-[ACP] + L-alanine + H(+) = (8S)-8-amino-7-oxononanoate + holo-[ACP] + CO2
- BioA, Adenosylmethionine-8-amino-7-oxononanoate aminotransferase (COG0161; EC 2.6.1.62): NOCA_RS17805 (WP_011756661.1, 456 aa), NOCA_RS18770 (WP_011756848.1, 434 aa)
  (8S)-8-amino-7-oxononanoate + S-adenosyl-L-methionine = S-adenosyl-4-methylsulfanyl-2-oxobutanoate + (7R,8S)-7,8-diammoniononanoate
- BioD, Dethiobiotin synthetase (COG0132; EC 6.3.3.3): NOCA_RS18760 (WP_011756846.1, 281 aa)
  (7R,8S)-7,8-diammoniononanoate + CO2 + ATP = (4R,5S)-dethiobiotin + ADP + phosphate + 3 H(+)
- BioB, Biotin synthase (COG0502; EC 2.8.1.6): NOCA_RS18775 (WP_011756849.1, 374 aa)
  (4R,5S)-dethiobiotin + (sulfur carrier)-SH + 2 reduced [2Fe-2S]-[ferredoxin] + 2 S-adenosyl-L-methionine = (sulfur carrier)-H + biotin + 2 5'-deoxyadenosine + 2 L-methionine + 2 oxidized [2Fe-2S]-[ferredoxin]
- BirA2, Biotin-protein ligase (COG0340; EC 6.3.4.15): NOCA_RS19175 (WP_238383370.1, 268 aa)
  biotin + L-lysyl-[protein] + ATP = N(6)-biotinyl-L-lysyl-[protein] + AMP + diphosphate + H(+)
Not found in this genome: BioW (COG1424)
